# Bacterial chemotaxis - Vibrio pelagius
KEGG pathway vpg02030
Organism: Vibrio pelagius (Prokaryotes > Bacteria > other Gammaproteobacteria > Vibrio)
Projected from a reference pathway through KEGG orthologs, so not all of it need apply to this organism.
Class: Cellular Processes > Cell motility

Chemotaxis is the process by which cells sense chemical gradients in their environment and then move towards more favorable conditions. In chemotaxis, events at the receptors control autophosphorylation of the CheA histidine kinase, and the phosphohistidine is the substrate for the response regulator CheY, which catalyzes the transfer of the phosphoryl group to a conserved aspartate. The resulting CheY-P can interact with the switch mechanism in the motor. This interaction causes a change in behavior, such as in direction or speed of rotation of flagella.

Interactions and regulation (reference wiring, genes placed by orthology):
- LZI70_02810 [cheA] activates cheY, LZI70_02805 [cheB] and LZI70_03030 [cheV]/LZI70_12215 [cheV]/LZI70_18220 [cheV] by phosphorylation.
- LZI70_02805 [cheB] activates and inhibits LZI70_00020 [mcp] group (LZI70_00020 [mcp], LZI70_00385 [mcp], LZI70_00405 [mcp], LZI70_00475 [mcp], LZI70_01185 [mcp], LZI70_02000 [mcp], LZI70_02125 [mcp], LZI70_04940 [mcp], LZI70_06200 [mcp], LZI70_08940 [mcp], LZI70_09035 [mcp], LZI70_13105 [mcp], LZI70_14555 [mcp], LZI70_14575 [mcp], LZI70_14590 [mcp], LZI70_16970 [mcp], LZI70_17165 [mcp], LZI70_17755 [mcp], LZI70_18205 [mcp], LZI70_18440 [mcp], LZI70_18500 [mcp], LZI70_20405 [mcp]) and LZI70_17620 [aer]/LZI70_17960 [aer] by demethylation.
- LZI70_17620 [aer]/LZI70_17960 [aer] activates the complex of LZI70_02790 [cheW]/LZI70_02795 [cheW] + LZI70_02810 [cheA].
- LZI70_00020 [mcp] group activates the complex of LZI70_02790 [cheW]/LZI70_02795 [cheW] + LZI70_02810 [cheA].
- cheY acts indirectly on the complex of fliN + fliM + fliG.
- The complex of fliN + fliM + fliG acts indirectly on the complex of pomA + LZI70_10345 [motB].
- LZI70_03025 [cheR] activates and inhibits LZI70_00020 [mcp] group and LZI70_17620 [aer]/LZI70_17960 [aer] by methylation.
- LZI70_02815 [cheZ] inhibits cheY by dephosphorylation.
- LZI70_05570 [cheX] inhibits cheY by dephosphorylation.
- fliN inhibits cheY by dephosphorylation.
- Maltose activates malE.
- D-Ribose activates rbsB.

Genes:
- LZI70_00020: methyl-accepting chemotaxis protein [K03406]
- LZI70_00385: methyl-accepting chemotaxis protein [K03406]
- LZI70_00405: methyl-accepting chemotaxis protein [K03406]
- LZI70_00475: methyl-accepting chemotaxis protein [K03406]
- LZI70_01185: methyl-accepting chemotaxis protein [K03406]
- LZI70_02000: methyl-accepting chemotaxis protein [K03406]
- LZI70_02125: methyl-accepting chemotaxis protein [K03406]
- LZI70_04940: methyl-accepting chemotaxis protein [K03406]
- LZI70_06200: methyl-accepting chemotaxis protein [K03406]
- LZI70_08940: PAS domain-containing methyl-accepting chemotaxis protein [K03406]
- LZI70_09035: methyl-accepting chemotaxis protein [K03406]
- LZI70_13105: methyl-accepting chemotaxis protein [K03406]
- LZI70_14555: methyl-accepting chemotaxis protein [K03406]
- LZI70_14575: methyl-accepting chemotaxis protein [K03406]
- LZI70_14590: methyl-accepting chemotaxis protein [K03406]
- LZI70_16970: methyl-accepting chemotaxis protein [K03406]
- LZI70_17165: methyl-accepting chemotaxis protein [K03406]
- LZI70_17755: methyl-accepting chemotaxis protein [K03406]
- LZI70_18205: methyl-accepting chemotaxis protein [K03406]
- LZI70_18440: methyl-accepting chemotaxis protein [K03406]
- LZI70_18500: methyl-accepting chemotaxis protein [K03406]
- LZI70_20405: methyl-accepting chemotaxis protein [K03406]
- LZI70_17620: methyl-accepting chemotaxis protein [K03776]
- LZI70_17960: methyl-accepting chemotaxis protein [K03776]
- malE (LZI70_18425): maltose/maltodextrin ABC transporter substrate-binding protein MalE [K10108]
- rbsB (LZI70_15915): ribose ABC transporter substrate-binding protein RbsB [K10439]
- LZI70_02810: chemotaxis protein CheA [K03407; EC 2.7.13.3]
- LZI70_02790: chemotaxis protein CheW [K03408]
- LZI70_02795: chemotaxis protein CheW [K03408]
- cheY (LZI70_02820): chemotaxis response regulator CheY [K03413]
- LZI70_02815: protein phosphatase CheZ [K03414]
- LZI70_05570: chemotaxis protein CheX [K03409]
- LZI70_02805: chemotaxis response regulator protein-glutamate methylesterase [K03412; EC 3.1.1.61, 3.5.1.44]
- LZI70_03030: chemotaxis protein CheV [K03415]
- LZI70_12215: chemotaxis protein CheV [K03415]
- LZI70_18220: chemotaxis protein [K03415]
- LZI70_03025: protein-glutamate O-methyltransferase [K00575; EC 2.1.1.80]
- fliG (LZI70_02905): flagellar motor switch protein FliG [K02410]
- fliM (LZI70_02875): flagellar motor switch protein FliM [K02416]
- fliN (LZI70_02870): flagellar motor switch protein FliN [K02417]
- pomA (LZI70_10340): flagellar motor protein PomA [K02556]
- LZI70_10345: flagellar motor protein MotB [K02557]
